# Cobalamin transport and metabolism - Rhodopseudomonas boonkerdii
KEGG pathway rbk04980
Organism: Rhodopseudomonas boonkerdii (Prokaryotes > Bacteria > Alphaproteobacteria > Rhodopseudomonas)
Derived from the reference map by orthology, which does not show that the pathway is active here.
Class: Organismal Systems > Digestive system

Interactions and regulation (reference wiring, genes placed by orthology)
  E0H22_23475 [MMAB] activates Cob(II)alamin by binding.
  Cobamide coenzyme activates E0H22_17895 [MUT]/E0H22_17910 [MUT].
  Cobamide coenzyme binds meaB.
  meaB binds E0H22_17895 [MUT]/E0H22_17910 [MUT].

Genes
  E0H22_23475: cob(I)yrinic acid a,c-diamide adenosyltransferase [K00798; EC 2.5.1.17]
  meaB (E0H22_17930): methylmalonyl Co-A mutase-associated GTPase MeaB [K07588; EC 3.6.5.-]
  E0H22_17895: methylmalonyl-CoA mutase [K01847; EC 5.4.99.2]
  E0H22_17910: methylmalonyl-CoA mutase [K01847; EC 5.4.99.2]
  metH (E0H22_21480): methionine synthase [K00548; EC 2.1.1.13]
